Organism: Microcystis aeruginosa NIES-843, genome GCF_000010625.1 (Cyanobacteriota); 4 of 8 orthologous groups of one pathway present.

- dxs, Deoxyxylulose-5-phosphate synthase (COG1154; EC 2.2.1.7): MAE_RS27385 (WP_012268365.1, 636 aa)
  D-glyceraldehyde 3-phosphate + pyruvate + H(+) = 1-deoxy-D-xylulose 5-phosphate + CO2
- pdxA, 4-hydroxy-L-threonine phosphate dehydrogenase PdxA (COG1995; EC 1.1.1.262): MAE_RS11065 (WP_012265651.1, 342 aa)
  4-(phosphooxy)-L-threonine + NAD(+) = 3-amino-2-oxopropyl phosphate + CO2 + NADH
- pdxJ, Pyridoxine 5'-phosphate synthase PdxJ (COG0854; EC 2.6.99.2): MAE_RS10435 (WP_197533167.1, 240 aa)
  3-amino-2-oxopropyl phosphate + 1-deoxy-D-xylulose 5-phosphate = pyridoxine 5'-phosphate + phosphate + 2 H2O + H(+)
- pdxH, Pyridoxine/pyridoxamine 5'-phosphate oxidase (COG0259; EC 1.4.3.5): MAE_RS25205 (WP_012267993.1, 214 aa)
  (1) pyridoxamine 5'-phosphate + O2 + H2O = pyridoxal 5'-phosphate + H2O2 + NH4(+). (2) pyridoxine 5'-phosphate + O2 = pyridoxal 5'-phosphate + H2O2
Not found in this genome: PdxB (COG1052), pdxK (COG2240), SNZ1 (COG0214), SNZ2 (COG0311)

Pathway or system: Pyridoxal phosphate biosynthesis.
